Organism: Sinocyclocheilus rhinocerous. Proteins placed by automatic annotation (unreviewed entries).

Member: very-long-chain 3-oxoacyl-CoA synthase (EC 2.3.1.199). Genes: elovl2 (A0A673KHY5)
  a very-long-chain acyl-CoA + malonyl-CoA + H(+) = a very-long-chain 3-oxoacyl-CoA + CO2 + CoA [RHEA:32727]
Member: very-long-chain 3-oxoacyl-CoA synthase (EC 2.3.1.199). Genes: LOC107712343 (A0A673FKT7)
  a very-long-chain acyl-CoA + malonyl-CoA + H(+) = a very-long-chain 3-oxoacyl-CoA + CO2 + CoA [RHEA:32727]
  (5Z,8Z,11Z,14Z)-eicosatetraenoyl-CoA + malonyl-CoA + H(+) = (7Z,10Z,13Z,16Z)-3-oxodocosatetraenoyl-CoA + CO2 + CoA [RHEA:36475]
  (9Z,12Z)-octadecadienoyl-CoA + malonyl-CoA + H(+) = (11Z,14Z)-3-oxoicosa-11,14-dienoyl-CoA + CO2 + CoA [RHEA:36503]
  (9Z)-octadecenoyl-CoA + malonyl-CoA + H(+) = 3-oxo-(11Z)-eicosenoyl-CoA + CO2 + CoA [RHEA:36511]
  (9Z,12Z,15Z)-octadecatrienoyl-CoA + malonyl-CoA + H(+) = (11Z,14Z,17Z)-3-oxoeicosatrienoyl-CoA + CO2 + CoA [RHEA:36523]
  (11Z)-octadecenoyl-CoA + malonyl-CoA + H(+) = 3-oxo-(13Z)-eicosenoyl-CoA + CO2 + CoA [RHEA:39679]
  (6Z,9Z,12Z,15Z)-octadecatetraenoyl-CoA + malonyl-CoA + H(+) = 3-oxo-(8Z,11Z,14Z,17Z)-eicosatetraenoyl-CoA + CO2 + CoA [RHEA:35391]
  (6Z,9Z,12Z)-octadecatrienoyl-CoA + malonyl-CoA + H(+) = 3-oxo-(8Z,11Z,14Z)-eicosatrienoyl-CoA + CO2 + CoA [RHEA:35379]
  (9Z)-hexadecenoyl-CoA + malonyl-CoA + H(+) = 3-oxo-(11Z)-octadecenoyl-CoA + CO2 + CoA [RHEA:39675]
Member: very-long-chain 3-oxoacyl-CoA synthase (EC 2.3.1.199). Genes: elovl5 (A0A673M6V4)
  a very-long-chain acyl-CoA + malonyl-CoA + H(+) = a very-long-chain 3-oxoacyl-CoA + CO2 + CoA [RHEA:32727]
  (5Z,8Z,11Z,14Z)-eicosatetraenoyl-CoA + malonyl-CoA + H(+) = (7Z,10Z,13Z,16Z)-3-oxodocosatetraenoyl-CoA + CO2 + CoA [RHEA:36475]
  (9Z)-octadecenoyl-CoA + malonyl-CoA + H(+) = 3-oxo-(11Z)-eicosenoyl-CoA + CO2 + CoA [RHEA:36511]
  (9Z,12Z)-octadecadienoyl-CoA + malonyl-CoA + H(+) = (11Z,14Z)-3-oxoicosa-11,14-dienoyl-CoA + CO2 + CoA [RHEA:36503]
  (9Z,12Z,15Z)-octadecatrienoyl-CoA + malonyl-CoA + H(+) = (11Z,14Z,17Z)-3-oxoeicosatrienoyl-CoA + CO2 + CoA [RHEA:36523]
  (6Z,9Z,12Z)-octadecatrienoyl-CoA + malonyl-CoA + H(+) = 3-oxo-(8Z,11Z,14Z)-eicosatrienoyl-CoA + CO2 + CoA [RHEA:35379]
  (6Z,9Z,12Z,15Z)-octadecatetraenoyl-CoA + malonyl-CoA + H(+) = 3-oxo-(8Z,11Z,14Z,17Z)-eicosatetraenoyl-CoA + CO2 + CoA [RHEA:35391]
  (9Z)-hexadecenoyl-CoA + malonyl-CoA + H(+) = 3-oxo-(11Z)-octadecenoyl-CoA + CO2 + CoA [RHEA:39675]
  (11Z)-octadecenoyl-CoA + malonyl-CoA + H(+) = 3-oxo-(13Z)-eicosenoyl-CoA + CO2 + CoA [RHEA:39679]
Other members. Genes: fads2 (A0A673IJQ8), ENSSRHG00000046641.1 (A0A673MWK0)

Pathway: polyunsaturated fatty acid biosynthesis (lipid metabolism) in Sinocyclocheilus rhinocerous.
